# Bacterial secretion system - Carnobacterium antarcticum
KEGG pathway carc03070
Organism: Carnobacterium antarcticum (Prokaryotes > Bacteria > Bacilli > Carnobacterium)
Genes are placed on KEGG's reference pathway by orthology. The organism may not use every step.
Class: Environmental Information Processing > Membrane transport

Gram-negative bacteria secrete a wide range of proteins whose functions include biogenesis of organelles, such as pilli and flagella, nutrient acquisition, virulence, and efflux of drugs and other toxins. Six distinct secretion systems have been shown to mediate protein export through the inner and outer membranes of Gram-negative bacteria. These pathways are highly conserved throughout the Gram-negative bacterial species. In Gram-positive bacteria, secreted proteins are commonly translocated across the single membrane by the Sec pathway or the two-arginine (Tat) pathway.

## Genes
  NY10_1696: hypothetical protein [K03073]
  NY10_2176: Preprotein translocase subunit SecG [K03075]
  NY10_1653: Preprotein translocase secY subunit [K03076]
  NY10_2400: Preprotein translocase subunit YajC [K03210]
  NY10_1749: Inner membrane protein translocase component YidC, short form OxaI-like [K03217]
  NY10_2371: Inner membrane protein translocase component YidC, OxaA protein [K03217]
  NY10_2125: Protein export cytoplasm protein SecA ATPase RNA helicase [K03070; EC 7.4.2.8]
  NY10_338: Signal recognition particle receptor protein FtsY (alpha subunit) [K03110]
  NY10_341: Signal recognition particle, subunit Ffh SRP54 [K03106; EC 3.6.5.4]
